Regulon: WALNUT_00021224 targets
Species: Juglans regia
Database: PlantRegMap
Method: promoter scan with the factor's binding motif, no further support

Genes with the motif in their promoter (314):
WALNUT_00025506, WALNUT_00017902, WALNUT_00016153, WALNUT_00021121, WALNUT_00019606, WALNUT_00021744, WALNUT_00025560, WALNUT_00009558, WALNUT_00025520, WALNUT_00021626, WALNUT_00024476, WALNUT_00011424, WALNUT_00003303, WALNUT_00021053, WALNUT_00021378, WALNUT_00003237, WALNUT_00016184, WALNUT_00010978, WALNUT_00001196, WALNUT_00013632, WALNUT_00002203, WALNUT_00019702, WALNUT_00029992, WALNUT_00009030, WALNUT_00017314,
WALNUT_00013317, WALNUT_00015954, WALNUT_00030246, WALNUT_00013804, WALNUT_00001553, WALNUT_00027695, WALNUT_00029287, WALNUT_00029188, WALNUT_00021791, WALNUT_00022600, WALNUT_00011639, WALNUT_00026744, WALNUT_00023410, WALNUT_00007307, WALNUT_00027091, WALNUT_00001474, WALNUT_00002926, WALNUT_00013898, WALNUT_00001077, WALNUT_00012340, WALNUT_00014248, WALNUT_00024808, WALNUT_00014003, WALNUT_00016943, WALNUT_00012627,
WALNUT_00024394, WALNUT_00014962, WALNUT_00007682, WALNUT_00009697, WALNUT_00032370, WALNUT_00023885, WALNUT_00020229, WALNUT_00001923, WALNUT_00010119, WALNUT_00029001, WALNUT_00018459, WALNUT_00010690, WALNUT_00023631, WALNUT_00020027, WALNUT_00027701, WALNUT_00012277, WALNUT_00015693, WALNUT_00007061, WALNUT_00025131, WALNUT_00009309, WALNUT_00015006, WALNUT_00025119, WALNUT_00016621, WALNUT_00012431, WALNUT_00013087,
WALNUT_00017017, WALNUT_00023411, WALNUT_00011886, WALNUT_00003478, WALNUT_00023510, WALNUT_00005897, WALNUT_00026543, WALNUT_00023801, WALNUT_00000062, WALNUT_00003511, WALNUT_00021258, WALNUT_00023938, WALNUT_00004524, WALNUT_00018348, WALNUT_00022267, WALNUT_00028734, WALNUT_00022451, WALNUT_00000705, WALNUT_00014611, WALNUT_00001569, WALNUT_00012549, WALNUT_00020110, WALNUT_00000553, WALNUT_00026347, WALNUT_00014569,
WALNUT_00013664, WALNUT_00012231, WALNUT_00005342, WALNUT_00008295, WALNUT_00023604, WALNUT_00024533, WALNUT_00019251, WALNUT_00000368, WALNUT_00031785, WALNUT_00009326, WALNUT_00020176, WALNUT_00010287, WALNUT_00002839, WALNUT_00028652, WALNUT_00008035, WALNUT_00023335, WALNUT_00002054, WALNUT_00009308, WALNUT_00015200, WALNUT_00027582, WALNUT_00028539, WALNUT_00007283, WALNUT_00011551, WALNUT_00014149, WALNUT_00020056,
WALNUT_00001427, WALNUT_00015564, WALNUT_00008583, WALNUT_00021092, WALNUT_00008431, WALNUT_00030420, WALNUT_00022466, WALNUT_00004740, WALNUT_00017362, WALNUT_00018401, WALNUT_00030872, WALNUT_00017747, WALNUT_00028159, WALNUT_00007350, WALNUT_00002742, WALNUT_00018243, WALNUT_00022796, WALNUT_00021445, WALNUT_00008407, WALNUT_00015667, WALNUT_00003416, WALNUT_00002910, WALNUT_00029291, WALNUT_00024816, WALNUT_00020870,
WALNUT_00021278, WALNUT_00005525, WALNUT_00026003, WALNUT_00024143, WALNUT_00002601, WALNUT_00008789, WALNUT_00006427, WALNUT_00009720, WALNUT_00024058, WALNUT_00023788, WALNUT_00026647, WALNUT_00023169, WALNUT_00017869, WALNUT_00027873, WALNUT_00023007, WALNUT_00020559, WALNUT_00003974, WALNUT_00020236, WALNUT_00020979, WALNUT_00017024, WALNUT_00020578, WALNUT_00014276, WALNUT_00025916, WALNUT_00005892, WALNUT_00009906,
WALNUT_00020811, WALNUT_00023074, WALNUT_00000075, WALNUT_00009440, WALNUT_00004044, WALNUT_00022098, WALNUT_00005724, WALNUT_00024509, WALNUT_00019021, WALNUT_00009274, WALNUT_00025931, WALNUT_00025908, WALNUT_00012284, WALNUT_00007684, WALNUT_00026634, WALNUT_00004082, WALNUT_00013179, WALNUT_00023836, WALNUT_00014965, WALNUT_00014156, WALNUT_00009511, WALNUT_00017816, WALNUT_00022618, WALNUT_00006913, WALNUT_00019547,
WALNUT_00019715, WALNUT_00015483, WALNUT_00026325, WALNUT_00016343, WALNUT_00032384, WALNUT_00012174, WALNUT_00020354, WALNUT_00011295, WALNUT_00013908, WALNUT_00028300, WALNUT_00005670, WALNUT_00025508, WALNUT_00019112, WALNUT_00003661, WALNUT_00022847, WALNUT_00019480, WALNUT_00006720, WALNUT_00023565, WALNUT_00031764, WALNUT_00003765, WALNUT_00028614, WALNUT_00003431, WALNUT_00019945, WALNUT_00027982, WALNUT_00028178,
WALNUT_00023210, WALNUT_00021043, WALNUT_00013174, WALNUT_00019413, WALNUT_00011575, WALNUT_00016244, WALNUT_00019630, WALNUT_00007929, WALNUT_00026032, WALNUT_00007701, WALNUT_00005108, WALNUT_00027347, WALNUT_00012527, WALNUT_00014385, WALNUT_00019324, WALNUT_00000512, WALNUT_00021379, WALNUT_00011659, WALNUT_00017838, WALNUT_00023267, WALNUT_00029391, WALNUT_00017970, WALNUT_00029469, WALNUT_00024036, WALNUT_00006014,
WALNUT_00008167, WALNUT_00006384, WALNUT_00012701, WALNUT_00020305, WALNUT_00022178, WALNUT_00020532, WALNUT_00015218, WALNUT_00024597, WALNUT_00027821, WALNUT_00008793, WALNUT_00010905, WALNUT_00007117, WALNUT_00004986, WALNUT_00002198, WALNUT_00028972, WALNUT_00016677, WALNUT_00021094, WALNUT_00014851, WALNUT_00021833, WALNUT_00006034, WALNUT_00006028, WALNUT_00016262, WALNUT_00019599, WALNUT_00013319, WALNUT_00015043,
WALNUT_00006744, WALNUT_00029580, WALNUT_00014182, WALNUT_00017151, WALNUT_00021287, WALNUT_00029994, WALNUT_00025935, WALNUT_00019781, WALNUT_00001551, WALNUT_00015864, WALNUT_00012749, WALNUT_00008151, WALNUT_00026289, WALNUT_00013009, WALNUT_00003096, WALNUT_00031306, WALNUT_00018580, WALNUT_00025802, WALNUT_00009272, WALNUT_00030653, WALNUT_00017269, WALNUT_00017729, WALNUT_00010581, WALNUT_00009642, WALNUT_00019004,
WALNUT_00013297, WALNUT_00025936, WALNUT_00018036, WALNUT_00000316, WALNUT_00012621, WALNUT_00031507, WALNUT_00012552, WALNUT_00014263, WALNUT_00012970, WALNUT_00020631, WALNUT_00008585, WALNUT_00017246, WALNUT_00014801, WALNUT_00028760
